fatty acid elongation -- saturated

Organism: Zea mays B97
Source: MaizeGDB_E2P2_B97 E2P2 pathway table (computationally predicted pathway/genome database)

Identifier: FASYN-ELONG-PWY
Pathway class: Fatty Acid Biosynthesis
Linked pathways: an acetoacetyl-[acp] -> fatty acid biosynthesis initiation I
Evidence in the reference record: experimental

Summary (from the reference record of this pathway):
The existence of this pathway in Arabidopsis is supported by literature evidence. The computational assignments of enzymes and genes to the pathway remain to be validated. Condensing enzymes, KAS I and KAS II are responsible for the elongation steps from C4 to C16, and from C16 to C18, respectively.

Steps:
1. a 2,3,4-saturated fatty acyl-[acp] + a malonyl-[acp] + H+ => a 3-oxoacyl-[acyl-carrier protein] + CO2 + a soluble [acyl-carrier protein] (EC 2.3.1.179, 2.3.1.41; 3-OXOACYL-ACP-SYNTH-RXN)
   enzyme: beta-ketoacyl-[acyl-carrier-protein] synthase II, encoded by Zm00018ab112310, Zm00018ab343330, Zm00018ab411040
2. a 3-oxoacyl-[acyl-carrier protein] + NADPH + H+ => a (3R)-3-hydroxyacyl-[acyl-carrier protein] + NADP+ (EC 1.1.1.100; 3-OXOACYL-ACP-REDUCT-RXN)
   no enzyme is linked to this step in the database
3. a (3R)-3-hydroxyacyl-[acyl-carrier protein] => a trans-2-enoyl-[acyl-carrier protein] + H2O (EC 4.2.1.59; 3-HYDROXYDECANOYL-ACP-DEHYDR-RXN)
   no enzyme is linked to this step in the database
4. a trans-2-enoyl-[acyl-carrier protein] + NADH + H+ => a 2,3,4-saturated fatty acyl-[acp] + NAD+ (EC 1.3.1.9; ENOYL-ACP-REDUCT-NADH-RXN)
   enzyme: enoyl-[acyl-carrier-protein] reductase (NADH), encoded by Zm00018ab009350, Zm00018ab029880, Zm00018ab035670, Zm00018ab182390, Zm00018ab323260
5. NADPH + a trans-2-enoyl-[acyl-carrier protein] + H+ => a 2,3,4-saturated fatty acyl-[acp] + NADP+ (EC 1.3.1.10, 1.3.1.104, 1.3.1.39; ENOYL-ACP-REDUCT-NADPH-RXN)
   no enzyme is linked to this step in the database
   follows step 3

Genes (8): Zm00018ab112310, Zm00018ab343330, Zm00018ab411040, Zm00018ab009350, Zm00018ab029880, Zm00018ab035670, Zm00018ab182390, Zm00018ab323260
